Multi-process regulation > G-protein-dependent signalling > heterotrimeric G-protein complex > component beta
Gossypium hirsutum, MapMan bin assignment (PLAZA 5.0)

Identifier: 27.9.2.3
Parent bin: Multi-process regulation > G-protein-dependent signalling > heterotrimeric G-protein complex

Genes assigned to this bin (4):
Gohir.A03G194000 Gohir.D13G033100 Gohir.A13G034700 Gohir.D02G215100
